# Coenzyme metabolism > prenylquinone biosynthesis > ubiquinone biosynthesis > C-methyltransferase (COQ5)

Organism: Solanum lycopersicum
Source: MapMan bin assignment (MapMan store resource 539)

Genes assigned to this bin (1):
- Solyc01g081470

Identifier: 7.8.3.3
Parent bin: Coenzyme metabolism > prenylquinone biosynthesis > ubiquinone biosynthesis
